MapMan bin: Vesicle trafficking > post-Golgi trafficking > vesicle tethering > RAB5-RAB7-dependent pathway
Species: Beta vulgaris
Database: MapMan bin assignment (PLAZA 5.0)
Identifier: 22.3.4.5
Parent bin: Vesicle trafficking > post-Golgi trafficking > vesicle tethering
Child terms with annotated genes: Vesicle trafficking > post-Golgi trafficking > vesicle tethering > RAB5-RAB7-dependent pathway > small GTPase (RAB5) (4); Vesicle trafficking > post-Golgi trafficking > vesicle tethering > RAB5-RAB7-dependent pathway > RAB5 nucleotide exchange factor (VPS9) (1); Vesicle trafficking > post-Golgi trafficking > vesicle tethering > RAB5-RAB7-dependent pathway > RAB5 canonical effector (EREX) (2); Vesicle trafficking > post-Golgi trafficking > vesicle tethering > RAB5-RAB7-dependent pathway > RAB5 plant-specific effector (PUF2) (1); Vesicle trafficking > post-Golgi trafficking > vesicle tethering > RAB5-RAB7-dependent pathway > MON1-CCZ1 RAB7 nucleotide exchange factor complex (2)

Vesicle trafficking > post-Golgi trafficking > vesicle tethering > RAB5-RAB7-dependent pathway > small GTPase (RAB5) (4):
EL10Ac3g06559, EL10Ac4g08910, EL10Ac8g18504, EL10Ac9g22004

Vesicle trafficking > post-Golgi trafficking > vesicle tethering > RAB5-RAB7-dependent pathway > RAB5 nucleotide exchange factor (VPS9) (1):
EL10Ac1g00043

Vesicle trafficking > post-Golgi trafficking > vesicle tethering > RAB5-RAB7-dependent pathway > RAB5 canonical effector (EREX) (2):
EL10Ac2g04199, EL10Ac9g21881

Vesicle trafficking > post-Golgi trafficking > vesicle tethering > RAB5-RAB7-dependent pathway > RAB5 plant-specific effector (PUF2) (1):
EL10As2g23157

Vesicle trafficking > post-Golgi trafficking > vesicle tethering > RAB5-RAB7-dependent pathway > MON1-CCZ1 RAB7 nucleotide exchange factor complex (2):
EL10Ac2g02422, EL10Ac9g20842
